Organism: Marinilactibacillus 15R, genome GCF_001895285.1 (Bacilli); 3 of 8 orthologous groups of one pathway present.

- PdxB, 4-phosphoerythronate dehydrogenase (COG1052; EC 1.1.1.290): BKP56_RS04140 (WP_072693838.1, 334 aa), BKP56_RS04405 (WP_072693897.1, 331 aa), BKP56_RS12600 (WP_072695545.1, 339 aa)
- SNZ1, Pyridoxal 5'-phosphate synthase subunit PdxS (COG0214; EC 4.3.3.6): BKP56_RS01125 (WP_072693352.1, 296 aa)
- SNZ2, Pyridoxal 5'-phosphate synthase subunit PdxT (glutamine amidotransferase) (COG0311; EC 4.3.3.6): BKP56_RS01120 (WP_072693351.1, 190 aa)
Not found in this genome: dxs (COG1154), pdxA (COG1995), pdxJ (COG0854), pdxK (COG2240), pdxH (COG0259)

Pathway or system: Pyridoxal phosphate biosynthesis.
